Pathway: Cysteine and methionine metabolism - Pseudomonas piscis
KEGG pathway ppii00270
Organism: Pseudomonas piscis (Prokaryotes > Bacteria > other Gammaproteobacteria > Pseudomonas)
Derived from the reference map by orthology, which does not show that the pathway is active here.
Class: Metabolism > Amino acid metabolism

Cysteine biosynthesis, serine => cysteine (module M00021, complete in this genome):
Step 1: L-Serine <=> O-Acetyl-L-serine. L-Serine + Acetyl-CoA <=> O-Acetyl-L-serine + CoA (R00586, EC 2.3.1.30). Catalysed by serine O-acetyltransferase: cysE (QL104_25415), epsC (QL104_26405), epsC (QL104_01315).
Step 2: O-Acetyl-L-serine + Hydrogen sulfide => L-Cysteine. O-Acetyl-L-serine + Hydrogen sulfide <=> L-Cysteine + Acetate (R00897, EC 2.5.1.47). Catalysed by cysteine synthase: QL104_06660, cysK (QL104_07970).

Methionine biosynthesis, aspartate => homoserine => methionine (module M00017, partly present):
Step 1: L-Aspartate => 4-Phospho-L-aspartate. ATP + L-Aspartate <=> ADP + 4-Phospho-L-aspartate (R00480, EC 2.7.2.4). Catalysed by aspartate kinase: QL104_23365.
Step 2: 4-Phospho-L-aspartate => L-Aspartate 4-semialdehyde. L-Aspartate 4-semialdehyde + Orthophosphate + NADP+ <=> 4-Phospho-L-aspartate + NADPH + H+ (R02291, EC 1.2.1.11). Catalysed by aspartate-semialdehyde dehydrogenase: asd (QL104_10870).
Step 3: L-Aspartate 4-semialdehyde <=> L-Homoserine. L-Homoserine + NAD+ <=> L-Aspartate 4-semialdehyde + NADH + H+ (R01773, EC 1.1.1.3). Catalysed by homoserine dehydrogenase: QL104_05490. Alternatively: L-Homoserine + NADP+ <=> L-Aspartate 4-semialdehyde + NADPH + H+ (R01775, EC 1.1.1.3). Catalysed by homoserine dehydrogenase: QL104_05490.
Step 4: L-Homoserine <=> O-Succinyl-L-homoserine. Succinyl-CoA + L-Homoserine <=> CoA + O-Succinyl-L-homoserine (R01777, EC 2.3.1.46). Catalysed by homoserine O-acetyltransferase/O-succinyltransferase: QL104_29545.
Step 5: O-Succinyl-L-homoserine => L-Cystathionine. Reaction R03260. No gene is listed for this step.
Step 6: From the product of step 3: L-Homoserine => O-Phospho-L-homoserine. Reaction R01771. No gene is listed for this step.
Step 7: O-Phospho-L-homoserine => L-Cystathionine. Reaction R13363. No gene is listed for this step.
Step 8: L-Cystathionine => L-Homocysteine. L-Cystathionine + H2O <=> L-Homocysteine + Ammonia + Pyruvate (R01286, EC 4.4.1.13). Catalysed by cysteine-S-conjugate beta-lyase: QL104_18700.
Step 9: L-Homocysteine => L-Methionine. 5-Methyltetrahydrofolate + L-Homocysteine <=> Tetrahydrofolate + L-Methionine (R00946, EC 2.1.1.13). Catalysed by 5-methyltetrahydrofolate--homocysteine methyltransferase: metH (QL104_19350). Alternatively: 5-Methyltetrahydropteroyltri-L-glutamate + L-Homocysteine <=> Tetrahydropteroyltri-L-glutamate + L-Methionine (R04405, EC 2.1.1.14). Catalysed by 5-methyltetrahydropteroyltriglutamate--homocysteine methyltransferase: QL104_12345, metE (QL104_12655).

Methionine degradation (module M00035, partly present):
Step 1: L-Methionine => S-Adenosyl-L-methionine. Orthophosphate + Diphosphate + S-Adenosyl-L-methionine <=> ATP + L-Methionine + H2O (R00177, EC 2.5.1.6). Catalysed by S-adenosylmethionine synthetase: metK (QL104_29280).
Step 2: S-Adenosyl-L-methionine => S-Adenosyl-L-homocysteine. S-Adenosyl-L-methionine + DNA cytosine <=> S-Adenosyl-L-homocysteine + 5-Methylcytosine in DNA (R04858, EC 2.1.1.37). Catalysed by DNA (cytosine-5)-methyltransferase 1: QL104_19940.
Step 3: S-Adenosyl-L-homocysteine => L-Homocysteine. S-Adenosyl-L-homocysteine + H2O <=> Adenosine + L-Homocysteine (R00192, EC 3.13.2.1). Catalysed by adenosylhomocysteinase: ahcY (QL104_29325).
Step 4: L-Serine + L-Homocysteine => L-Cystathionine. Reaction R01290. No gene is listed for this step.

Further reactions:
  5'-Methylthioadenosine => S-Methyl-5-thio-D-ribose 1-phosphate. 5'-Methylthioadenosine + Orthophosphate <=> Adenine + S-Methyl-5-thio-D-ribose 1-phosphate (R01402, EC 2.4.2.28). Catalysed by purine-nucleoside/S-methyl-5'-thioadenosine phosphorylase / adenosine deaminase: QL104_26460, pgeF (QL104_27005).
  S-Methyl-5-thio-D-ribose 1-phosphate <=> S-Methyl-5-thio-D-ribulose 1-phosphate (R04420, EC 5.3.1.23). Catalysed by methylthioribose-1-phosphate isomerase: mtnA (QL104_22390).
  2-Hydroxy-3-keto-5-methylthiopentenyl-1-phosphate => 1,2-Dihydroxy-5-(methylthio)pent-1-en-3-one. 2-Hydroxy-3-keto-5-methylthiopentenyl-1-phosphate + H2O <=> 1,2-Dihydroxy-5-(methylthio)pent-1-en-3-one + Orthophosphate (R07394, EC 3.1.3.87). Catalysed by 2-hydroxy-3-keto-5-methylthiopentenyl-1-phosphate phosphatase: QL104_24940.
  1,2-Dihydroxy-5-(methylthio)pent-1-en-3-one => 4-Methylthio-2-oxobutanoic acid. 1,2-Dihydroxy-5-(methylthio)pent-1-en-3-one + Oxygen <=> 4-Methylthio-2-oxobutanoic acid + Formate (R07364, EC 1.13.11.54). Catalysed by 1,2-dihydroxy-3-keto-5-methylthiopentene dioxygenase: QL104_22550.
  4-Methylthio-2-oxobutanoic acid => L-Methionine. 4-Methylthio-2-oxobutanoic acid + L-Glutamate <=> L-Methionine + 2-Oxoglutarate (R07396, EC 2.6.1.57). Catalysed by aromatic-amino-acid transaminase: QL104_10775.
  L-Methionine => Methanethiol. L-Methionine + H2O <=> Methanethiol + Ammonia + 2-Oxobutanoate (R00654, EC 4.4.1.11). Catalysed by methionine-gamma-lyase: QL104_18775.
  Methanethiol => L-Methionine. O-Acetyl-L-homoserine + Methanethiol <=> L-Methionine + Acetate (R00651, EC 2.5.1.49). Catalysed by O-acetylhomoserine (thiol)-lyase: QL104_02515.
  5'-Methylthioadenosine => 5'-S-Methyl-5'-thioinosine. 5'-Methylthioadenosine + H2O <=> 5'-S-Methyl-5'-thioinosine + Ammonia (R09660, EC 3.5.4.31). Catalysed by 5-methylthioadenosine/S-adenosylhomocysteine deaminase: QL104_22395.
  S-Adenosyl-L-methionine => N-Acyl-L-homoserine lactone + 5'-Methylthioadenosine. Acyl-[acyl-carrier protein] + S-Adenosyl-L-methionine <=> Acyl-carrier protein + 5'-Methylthioadenosine + N-Acyl-L-homoserine lactone (R08940, EC 2.3.1.184). Catalysed by acyl homoserine lactone synthase: QL104_15665; acyl homoserine lactone synthase: QL104_25490.
  1,2-Dihydroxy-5-(methylthio)pent-1-en-3-one => 3-(Methylthio)propanoate. 1,2-Dihydroxy-5-(methylthio)pent-1-en-3-one + Oxygen <=> 3-(Methylthio)propanoate + Formate + CO (R07363, EC 1.13.11.53). Catalysed by 1,2-dihydroxy-3-keto-5-methylthiopentene dioxygenase: QL104_22550.
  S-Inosyl-L-homocysteine => S-Adenosyl-L-homocysteine. S-Adenosyl-L-homocysteine + H2O <=> S-Inosyl-L-homocysteine + Ammonia (R00193, EC 3.5.4.28). Catalysed by 5-methylthioadenosine/S-adenosylhomocysteine deaminase: QL104_22395.
  L-Homoserine => O-Acetyl-L-homoserine. Acetyl-CoA + L-Homoserine <=> CoA + O-Acetyl-L-homoserine (R01776, EC 2.3.1.31). Catalysed by homoserine O-acetyltransferase/O-succinyltransferase: QL104_29545.
  O-Acetyl-L-homoserine => L-Homocysteine. O-Acetyl-L-homoserine + Hydrogen sulfide <=> L-Homocysteine + Acetate (R01287, EC 2.5.1.49). Catalysed by O-acetylhomoserine (thiol)-lyase: QL104_02515.
  O-Acetyl-L-homoserine => L-Homocysteine. O-Acetyl-L-homoserine + Thiosulfate + Thioredoxin + H+ <=> L-Homocysteine + Sulfite + Thioredoxin disulfide + Acetate (R02026). Catalysed by O-acetylhomoserine (thiol)-lyase: QL104_02515.
  2-Oxobutanoate <=> (S)-2-Aminobutanoate. (S)-2-Aminobutanoate + 2-Oxoglutarate <=> 2-Oxobutanoate + L-Glutamate (R10991, EC 2.6.1.42). Catalysed by branched-chain amino acid aminotransferase: QL104_13305.
  (S)-2-Aminobutanoate => gamma-L-Glutamyl-L-2-aminobutyrate. ATP + L-Glutamate + (S)-2-Aminobutanoate <=> ADP + Orthophosphate + gamma-L-Glutamyl-L-2-aminobutyrate (R10993, EC 6.3.2.2). Catalysed by glutamate---cysteine ligase: gshA (QL104_01420).
  gamma-L-Glutamyl-L-2-aminobutyrate => Ophthalmate. ATP + gamma-L-Glutamyl-L-2-aminobutyrate + Glycine <=> ADP + Orthophosphate + Ophthalmate (R10994, EC 6.3.2.3). Catalysed by glutathione synthase: gshB (QL104_29475).
  O-Succinyl-L-homoserine => L-Homocysteine. O-Succinyl-L-homoserine + Hydrogen sulfide <=> L-Homocysteine + Succinate (R01288, EC 2.5.1.-). Catalysed by O-succinylhomoserine sulfhydrylase: QL104_10925.
  L-Cysteine <=> Pyruvate. L-Cysteine + H2O <=> Hydrogen sulfide + Pyruvate + Ammonia (R00782, EC 4.4.1.13). Catalysed by cysteine-S-conjugate beta-lyase: QL104_18700.
  3-Sulfino-L-alanine => 3-Sulfinylpyruvate. 3-Sulfino-L-alanine + 2-Oxoglutarate <=> 3-Sulfinylpyruvate + L-Glutamate (R02619, EC 2.6.1.1). Catalysed by aspartate aminotransferase: QL104_08380.
  Mercaptopyruvate => Pyruvate. Mercaptopyruvate + Thioredoxin <=> Hydrogen sulfide + Pyruvate + Thioredoxin disulfide (R03105, EC 2.8.1.2). Catalysed by thiosulfate/3-mercaptopyruvate sulfurtransferase: QL104_29650, rhdA (QL104_02760).
  L-Cysteine <=> Mercaptopyruvate. L-Cysteine + 2-Oxoglutarate <=> Mercaptopyruvate + Glutamate (R00896, EC 2.6.1.1). Catalysed by aspartate aminotransferase: QL104_08380.
  L-Cysteate <=> 3-Sulfopyruvate. L-Cysteate + 2-Oxoglutarate <=> 3-Sulfopyruvate + L-Glutamate (R02433, EC 2.6.1.1). Catalysed by aspartate aminotransferase: QL104_08380.
  L-Cysteine <=> D-Cysteine (R00903, EC 5.1.1.10). Catalysed by amino-acid racemase: QL104_16905.
  D-Cysteine => Pyruvate. D-Cysteine + H2O <=> Hydrogen sulfide + Ammonia + Pyruvate (R01874, EC 4.4.1.15). Catalysed by D-cysteine desulfhydrase: QL104_01310.
  L-Cystine => Thiocysteine. L-Cystine + H2O <=> Pyruvate + Ammonia + Thiocysteine (R02408, EC 4.4.1.13). Catalysed by cysteine-S-conjugate beta-lyase: QL104_18700.
  L-Serine => Dehydroalanine. L-Serine <=> Dehydroalanine + H2O (R00590, EC 4.3.1.17). Catalysed by L-serine dehydratase: QL104_04940, QL104_24105, QL104_29145.
  O-Phospho-L-serine <=> 3-Phosphonooxypyruvate. O-Phospho-L-serine + 2-Oxoglutarate <=> 3-Phosphonooxypyruvate + L-Glutamate (R04173, EC 2.6.1.52). Catalysed by phosphoserine aminotransferase: serC (QL104_22380).
  3-Phosphonooxypyruvate <=> 3-Phospho-D-glycerate. 3-Phospho-D-glycerate + NAD+ <=> 3-Phosphonooxypyruvate + NADH + H+ (R01513, EC 1.1.1.95). Catalysed by D-3-phosphoglycerate dehydrogenase / 2-oxoglutarate reductase: serA (QL104_29880).
  O-Phospho-L-serine => L-Cysteine. O-Phospho-L-serine + Hydrogen sulfide <=> L-Cysteine + Orthophosphate (R07274, EC 2.5.1.47). Catalysed by cysteine synthase: QL104_06660, cysK.
  1-Aminocyclopropane-1-carboxylate => 2-Oxobutanoate. 1-Aminocyclopropane-1-carboxylate + H2O <=> 2-Oxobutanoate + Ammonia (R00997, EC 3.5.99.7). Catalysed by 1-aminocyclopropane-1-carboxylate deaminase: QL104_20750.
  O-Acetyl-L-serine => S-Sulfo-L-cysteine. O-Acetyl-L-serine + Thiosulfate <=> S-Sulfo-L-cysteine + Acetate (R03132, EC 2.5.1.144). Catalysed by S-sulfo-L-cysteine synthase (O-acetyl-L-serine-dependent): cysM (QL104_23060).
  L-Methionine S-oxide => L-Methionine. L-Methionine + Thioredoxin disulfide + H2O <=> L-Methionine S-oxide + Thioredoxin (R02025, EC 1.8.4.14). Catalysed by L-methionine (R)-S-oxide reductase: QL104_21950.

Modules complete in this genome:
  Cysteine biosynthesis, serine => cysteine (M00021)
